Organism: Novosphingopyxis iocasae PB63, genome GCF_014334095.1 (Alphaproteobacteria); 7 of 8 orthologous groups of one pathway present.

- UbiE, Ubiquinone/menaquinone biosynthesis C-methylase UbiE/MenG (COG2226): H7X45_RS01800 (WP_187335868.1, 286 aa), H7X45_RS03695 (WP_187336204.1, 213 aa), H7X45_RS07585 (WP_187336884.1, 243 aa), H7X45_RS10850 (WP_246449886.1, 328 aa), H7X45_RS11240 (WP_187334955.1, 196 aa), H7X45_RS12615 (WP_246449908.1, 230 aa), H7X45_RS15015 (WP_187335539.1, 352 aa)
- CypX, Cytochrome P450 (COG2124; EC 1.14.14.46): H7X45_RS07985 (WP_187334391.1, 405 aa), H7X45_RS10040 (WP_187334751.1, 425 aa), H7X45_RS10915 (WP_246449440.1, 468 aa)
  a C2-C8-saturated long-chain fatty acyl-[ACP] + 2 reduced [flavodoxin] + 3 O2 = 6-carboxyhexanoyl-[ACP] + a fatty aldehyde + 2 oxidized [flavodoxin] + 3 H2O + 3 H(+)
- BioF, 7-keto-8-aminopelargonate synthetase (COG0156; EC 2.3.1.47): H7X45_RS03665 (WP_187336198.1, 408 aa), H7X45_RS05665 (WP_187336999.1, 399 aa), H7X45_RS14250 (WP_246449481.1, 373 aa)
  6-carboxyhexanoyl-[ACP] + L-alanine + H(+) = (8S)-8-amino-7-oxononanoate + holo-[ACP] + CO2
- BioA, Adenosylmethionine-8-amino-7-oxononanoate aminotransferase (COG0161; EC 2.6.1.62): H7X45_RS14240 (WP_187335432.1, 416 aa)
  (8S)-8-amino-7-oxononanoate + S-adenosyl-L-methionine = S-adenosyl-4-methylsulfanyl-2-oxobutanoate + (7R,8S)-7,8-diammoniononanoate
- BioD, Dethiobiotin synthetase (COG0132; EC 6.3.3.3): H7X45_RS14245 (WP_187335433.1, 207 aa)
  (7R,8S)-7,8-diammoniononanoate + CO2 + ATP = (4R,5S)-dethiobiotin + ADP + phosphate + 3 H(+)
- BioB, Biotin synthase (COG0502; EC 2.8.1.6): H7X45_RS03570 (WP_187336181.1, 341 aa)
  (4R,5S)-dethiobiotin + (sulfur carrier)-SH + 2 reduced [2Fe-2S]-[ferredoxin] + 2 S-adenosyl-L-methionine = (sulfur carrier)-H + biotin + 2 5'-deoxyadenosine + 2 L-methionine + 2 oxidized [2Fe-2S]-[ferredoxin]
- BirA2, Biotin-protein ligase (COG0340; EC 6.3.4.15): H7X45_RS03935 (WP_246449652.1, 254 aa)
  biotin + L-lysyl-[protein] + ATP = N(6)-biotinyl-L-lysyl-[protein] + AMP + diphosphate + H(+)
Not found in this genome: BioW (COG1424)

Pathway or system: Biotin biosynthesis.
